Organism: Rattus norvegicus (translated from human by orthology)
Evidence: text mining, prediction, high-throughput screens or automatic expansion of pathway diagrams; not curated as such by hand

Text-mined or predicted regulation:
Transcription factors without a cited paper, each regulates transcription of [this gene product]: A0A8I5ZMQ8, Gata3 [PAZAR, DoRothEA confidence D]

Target: Or10w1
Identifier: D3ZE76